Organism: Luteimonas marina. Proteins placed by automatic annotation (unreviewed entries).

Sub-pathway: glycine from L-threonine
Step 1 of 2: L-threonine 3-dehydrogenase (EC 1.1.1.103). Genes: tdh (FQY83_16450, A0A5C5TWA8)
  L-threonine + NAD(+) = (2S)-2-amino-3-oxobutanoate + NADH + H(+) [RHEA:13161]
Step 2 of 2: glycine C-acetyltransferase (EC 2.3.1.29). Genes: kbl (FQY83_16455, A0A5C5TW07)
  glycine + acetyl-CoA = (2S)-2-amino-3-oxobutanoate + CoA [RHEA:20736]

Pathway: L-threonine degradation via oxydo-reductase pathway (amino-acid degradation) in Luteimonas marina.
